One subsystem of EMBL GEMs Legionella longbeachae NSW150, a genome-scale metabolic model of Legionella longbeachae NSW150: 4 reactions and 3 genes.
The model file names no subsystems; reactions are grouped by the subsystem or pathway that their identifiers have in BiGG, VMH, KEGG or MetaCyc, so a group may be only a fragment of its pathway.

1. Nicotinate-mononucleotide adenylyltransferase, EC 6.3.5.1
   ATP + Deamino-NAD+ + L-Glutamine + H2O -> AMP + L-Glutamate + H+ + NAD+ + Diphosphate  (cytosol)
   Genes: nadE [WP_003631873_1] or LLO_RS04285 [WP_003632526_1]

2. Nicotinamide ribonucleotide phosphohydrolase, EC 3.1.3.5
   H2O + NMN -> Phosphate + N Ribosylnicotinamide C11H15N2O5  (cytosol)
   Genes: sucC [WP_012978786_1]

3. Nucleotide phosphatase, EC 2.4.2.1
   H+ + Nicotinate + Alpha-D-Ribose 1-phosphate -> Phosphate + Nicotinate D-ribonucleoside  (cytosol)

4. Nicotinate D-ribonucleotide synthase (ATP), EC 2.7.1.173
   ATP + Nicotinate D-ribonucleoside -> ADP + H+ + Nicotinate D-ribonucleotide  (cytosol)
   Genes: sucC [WP_012978786_1]

Genes: nadE, LLO_RS04285, sucC

Subsystem: NAD Metabolism